A KEGG organism pathway
Organism: Colius striatus (speckled mousebird) (Eukaryotes > Animals > Birds > other Telluraves)
Genes are placed on KEGG's reference pathway by orthology. The organism may not use every step.

[Interactions and regulation (reference wiring, genes placed by orthology)]
  TGFB2/TGFB3 activates TGFBR1/TGFBR2.
  TGFBR1/TGFBR2 activates SMAD3.
  ADP activates STK11.
  STK11 activates PRKAA2 group (PRKAA2, PRKAA1, PRKAB1, PRKAB2, PRKAG2) and FOXO1/FOXO3/FOXO4 by phosphorylation.
  PRKAA2 group activates FOXO1/FOXO3/FOXO4 by phosphorylation.
  AMP activates STK11.
  SMAD4 activates SMAD3.
  MAPK8/MAPK9/MAPK10 activates FOXO1/FOXO3/FOXO4 by phosphorylation.
  STK4 activates FOXO1/FOXO3/FOXO4 by phosphorylation.
  NLK inhibits FOXO1/FOXO3/FOXO4 by phosphorylation.
  IGF1 activates IGF1R.
  IGF1R activates IRS1/IRS4.
  IRS1/IRS4 activates PIK3CA group (PIK3CA, PIK3CD, PIK3R1, PIK3R3).
  PIK3CA group activates Phosphatidylinositol-3,4,5-trisphosphate.
  Phosphatidylinositol-3,4,5-trisphosphate activates PDPK1.
  PDPK1 activates CHUK/IKBKB, AKT1/AKT2/AKT3 and SGK1/SGK2/SGK3 by phosphorylation.
  SGK1/SGK2/SGK3 inhibits FOXO1/FOXO3/FOXO4 by phosphorylation.
  AKT1/AKT2/AKT3 activates CHUK/IKBKB by phosphorylation.
  AKT1/AKT2/AKT3 inhibits FOXO1/FOXO3/FOXO4 by phosphorylation.
  CHUK/IKBKB inhibits FOXO1/FOXO3/FOXO4 by phosphorylation.
  CHUK/IKBKB inhibits PTEN.
  PTEN inhibits Phosphatidylinositol-3,4,5-trisphosphate by dephosphorylation.
  INS activates INSR.
  INSR activates IRS1/IRS4.
  SETD7 inhibits FOXO1/FOXO3/FOXO4 by methylation.
  L-Glutamate activates GRM1.
  GRM1 binds HOMER1/HOMER3/HOMER2.
  HOMER1/HOMER3/HOMER2 indirectly activates PIK3CA group.
  IL6 indirectly activates STAT3.
  STAT3 activates FOXO1/FOXO3/FOXO4.
  IL10 indirectly activates STAT3.
  CSNK1E activates FOXO1/FOXO3/FOXO4 by phosphorylation.
  MAPK12 group (MAPK12, MAPK13, MAPK14, MAPK11) activates FOXO1/FOXO3/FOXO4 by phosphorylation.
  CDK2 inhibits FOXO1/FOXO3/FOXO4 by phosphorylation.
  USP7 inhibits FOXO1/FOXO3/FOXO4.
  FOXO1/FOXO3/FOXO4 induces expression of CCNB2/CCNB3, CCND1/CCND2, CCNG2, CDKN1A, CDKN1B, RBL2, PLK1 group (PLK1, PLK2, PLK3, PLK4), GADD45B/GADD45G, FASLG, TNFSF10, BCL6, BNIP3, ATG12, GABARAPL2/GABARAPL1, CAT, SOD2, ATM, PCK1, G6PC2/G6PC3/G6PC1, IL7R, KLF2, S1PR1/S1PR4, RAG1/RAG2 and FBXO25/FBXO32.
  GRB2 activates SOS1/SOS2.
  SOS1/SOS2 activates HRAS/KRAS/NRAS.
  HRAS/KRAS/NRAS activates BRAF/RAF1.
  BRAF/RAF1 activates MAP2K1/MAP2K2 by phosphorylation.
  MAP2K1/MAP2K2 activates MAPK1 by phosphorylation.
  MAPK1 inhibits FOXO1/FOXO3/FOXO4 by phosphorylation.

[Genes]
  TGFB2 (104560095): transforming growth factor beta-2 isoform X1 [K13376]
  TGFB3 (104562556): transforming growth factor beta-3 [K13377]
  TGFBR1 (104550712): TGF-beta receptor type-1 [K04674; EC 2.7.11.30]
  TGFBR2 (104553607): TGF-beta receptor type-2 [K04388; EC 2.7.11.30]
  SMAD4 (104563810): mothers against decapentaplegic homolog 4 [K04501]
  SMAD3 (104554289): mothers against decapentaplegic homolog 3 [K23605]
  STK11 (104561508): serine/threonine-protein kinase STK11 [K07298; EC 2.7.11.1]
  PRKAA2 (104553168): 5'-AMP-activated protein kinase catalytic subunit alpha-2 [K07198; EC 2.7.11.31]
  PRKAA1 (104562120): 5'-AMP-activated protein kinase catalytic subunit alpha-1 [K07198; EC 2.7.11.31]
  PRKAB1 (104551347): 5'-AMP-activated protein kinase subunit beta-1 [K07199]
  PRKAB2 (104558208): 5'-AMP-activated protein kinase subunit beta-2 [K07199]
  PRKAG2 (104549823): 5'-AMP-activated protein kinase subunit gamma-2 [K07200]
  NLK (104558283): LOW QUALITY PROTEIN: serine/threonine-protein kinase NLK [K04468; EC 2.7.11.24]
  MDM2 (104558169): E3 ubiquitin-protein ligase Mdm2 isoform X1 [K06643; EC 2.3.2.27]
  SETD7 (104558150): histone-lysine N-methyltransferase SETD7 [K11431; EC 2.1.1.364]
  EP300 (104561878): histone acetyltransferase p300 [K04498; EC 2.3.1.48]
  CREBBP (104562549): CREB-binding protein [K04498; EC 2.3.1.48]
  SIRT1 (104551471): NAD-dependent protein deacetylase sirtuin-1 [K11411; EC 2.3.1.286]
  USP7 (104550218): ubiquitin carboxyl-terminal hydrolase 7 [K11838; EC 3.4.19.12]
  MAPK8 (104556725): mitogen-activated protein kinase 8 isoform X1 [K04440; EC 2.7.11.24]
  MAPK9 (104557782): mitogen-activated protein kinase 9 isoform X1 [K04440; EC 2.7.11.24]
  MAPK10 (104562594): mitogen-activated protein kinase 10-like [K04440; EC 2.7.11.24]
  STK4 (104559322): serine/threonine-protein kinase 4 [K04411]
  IGF1 (104553487): insulin-like growth factor I [K05459]
  IGF1R (104550485): insulin-like growth factor 1 receptor [K05087; EC 2.7.10.1]
  INS (104556073): insulin [K04526]
  INSR (104552904): insulin receptor [K04527; EC 2.7.10.1]
  IRS1 (104557822): insulin receptor substrate 1-like [K16172]
  IRS4 (104554070): insulin receptor substrate 2-B-like [K07187]
  PIK3CA (104550081): phosphatidylinositol 4,5-bisphosphate 3-kinase catalytic subunit alpha isoform [K00922; EC 2.7.1.153]
  PIK3CD (104553602): phosphatidylinositol 4,5-bisphosphate 3-kinase catalytic subunit delta isoform [K00922; EC 2.7.1.153]
  PIK3R1 (104553746): phosphatidylinositol 3-kinase regulatory subunit alpha isoform X1 [K02649]
  PIK3R3 (104559613): phosphatidylinositol 3-kinase regulatory subunit gamma [K02649]
  PDPK1 (104550883): 3-phosphoinositide-dependent protein kinase 1 [K06276; EC 2.7.11.1]
  CHUK (104549225): inhibitor of nuclear factor kappa-B kinase subunit alpha [K04467; EC 2.7.11.10]
  IKBKB (104549271): inhibitor of nuclear factor kappa-B kinase subunit beta [K07209; EC 2.7.11.10]
  PTEN (104563845): phosphatidylinositol 3,4,5-trisphosphate 3-phosphatase and dual-specificity protein phosphatase PTEN [K01110; EC 3.1.3.16, 3.1.3.48, 3.1.3.67]
  AKT1 (104558346): RAC-alpha serine/threonine-protein kinase [K04456; EC 2.7.11.1]
  AKT2 (104559631): RAC-beta serine/threonine-protein kinase [K04456; EC 2.7.11.1]
  AKT3 (104563100): RAC-gamma serine/threonine-protein kinase [K04456; EC 2.7.11.1]
  SGK1 (104550554): serine/threonine-protein kinase Sgk1 isoform X1 [K13302; EC 2.7.11.1]
  SGK2 (104550955): serine/threonine-protein kinase Sgk2 [K13303; EC 2.7.11.1]
  SGK3 (104551754): serine/threonine-protein kinase Sgk3 [K13304; EC 2.7.11.1]
  FOXO1 (104559546): forkhead box protein O1 [K07201]
  FOXO3 (104559658): forkhead box protein O3 [K09408]
  FOXO4 (104555741): forkhead box protein O4 [K12358]
  GRM1 (104554555): metabotropic glutamate receptor 1 [K04603]
  HOMER1 (104551961): homer protein homolog 1-like [K15010]
  HOMER3 (104558185): homer protein homolog 3 [K15010]
  HOMER2 (104561982): homer protein homolog 2 [K15010]
  CSNK1E (104551683): casein kinase I isoform epsilon [K08960; EC 2.7.11.1]
  IL6 (104552073): interleukin-6 [K05405]
  IL10 (104558383): interleukin-10 [K05443]
  STAT3 (104563631): LOW QUALITY PROTEIN: signal transducer and activator of transcription 3 [K04692]
  EGF (104558875): pro-epidermal growth factor [K04357]
  GRB2 (104551694): growth factor receptor-bound protein 2 isoform X1 [K04364]
  SOS1 (104555112): son of sevenless homolog 1 [K03099]
  SOS2 (104563751): son of sevenless homolog 2 [K03099]
  HRAS (104559677): GTPase HRas [K02833]
  KRAS (104563088): GTPase KRas isoform X1 [K07827]
  NRAS (104551897): GTPase NRas [K07828]
  BRAF (104561072): serine/threonine-protein kinase B-raf isoform X1 [K04365; EC 2.7.11.1]
  RAF1 (104559299): RAF proto-oncogene serine/threonine-protein kinase isoform X1 [K04366; EC 2.7.11.1]
  MAP2K1 (104560517): dual specificity mitogen-activated protein kinase kinase 1 [K04368; EC 2.7.12.2]
  MAP2K2 (104554578): dual specificity mitogen-activated protein kinase kinase 2 [K04369; EC 2.7.12.2]
  MAPK1 (104552957): LOW QUALITY PROTEIN: mitogen-activated protein kinase 1-like [K04371; EC 2.7.11.24]
  MAPK12 (104553633): mitogen-activated protein kinase 12 [K04441; EC 2.7.11.24]
  MAPK13 (104553743): mitogen-activated protein kinase 13 [K04441; EC 2.7.11.24]
  MAPK14 (104553744): mitogen-activated protein kinase 14 [K04441; EC 2.7.11.24]
  MAPK11 (104561972): mitogen-activated protein kinase 11 [K04441; EC 2.7.11.24]
  CDK2 (104563677): cyclin-dependent kinase 2 [K02206; EC 2.7.11.22]
  FOXG1 (104555998): forkhead box protein G1 [K09385]
  CCNB2 (104549752): G2/mitotic-specific cyclin-B2 [K21770]
  CCNB3 (104562351): G2/mitotic-specific cyclin-B3 [K21771]
  CCND1 (104552006): G1/S-specific cyclin-D1 [K04503]
  CCND2 (104561923): G1/S-specific cyclin-D2 [K10151]
  CCNG2 (104556123): cyclin-G2 [K10146]
  CDKN1A (104561665): cyclin-dependent kinase inhibitor 1-like [K06625]
  CDKN1B (104560613): LOW QUALITY PROTEIN: cyclin-dependent kinase inhibitor 1B [K06624]
  RBL2 (104557388): retinoblastoma-like protein 2 [K16332]
  PLK1 (104563869): serine/threonine-protein kinase PLK1 [K06631; EC 2.7.11.21]
  PLK2 (104557147): serine/threonine-protein kinase PLK2 [K08861; EC 2.7.11.21]
  PLK3 (104558260): LOW QUALITY PROTEIN: serine/threonine-protein kinase PLK3 [K08862; EC 2.7.11.21]
  PLK4 (104555694): serine/threonine-protein kinase PLK4 [K08863; EC 2.7.11.21]
  GADD45B (104554603): growth arrest and DNA damage-inducible protein GADD45 beta [K04402]
  GADD45G (104556819): growth arrest and DNA damage-inducible protein GADD45 gamma [K04402]
  FASLG (104564107): tumor necrosis factor ligand superfamily member 6 [K04389]
  TNFSF10 (104554359): tumor necrosis factor ligand superfamily member 10 [K04721]
  BCL6 (104550853): B-cell lymphoma 6 protein isoform X1 [K15618]
  BNIP3 (104551217): LOW QUALITY PROTEIN: BCL2/adenovirus E1B 19 kDa protein-interacting protein 3 [K15464]
  ATG12 (104562727): ubiquitin-like protein ATG12 [K08336]
  GABARAPL2 (104551975): gamma-aminobutyric acid receptor-associated protein-like 2 [K08341]
  GABARAPL1 (104555162): gamma-aminobutyric acid receptor-associated protein-like 1 [K08341]
  CAT (104562343): catalase [K03781; EC 1.11.1.6]
  SOD2 (104554680): superoxide dismutase [Mn], mitochondrial [K04564; EC 1.15.1.1]
  ATM (104561930): LOW QUALITY PROTEIN: serine-protein kinase ATM-like [K04728; EC 2.7.11.1]
  PCK1 (104559914): phosphoenolpyruvate carboxykinase, cytosolic [GTP] [K01596; EC 4.1.1.32]
  G6PC2 (104557445): glucose-6-phosphatase 2 [K01084; EC 3.1.3.9]
  G6PC3 (104563046): glucose-6-phosphatase 3 [K01084; EC 3.1.3.9]
  G6PC1 (104563261): glucose-6-phosphatase [K01084; EC 3.1.3.9]
  IL7R (104564036): interleukin-7 receptor subunit alpha [K05072]
  KLF2 (104562653): LOW QUALITY PROTEIN: Krueppel-like factor 2 [K17845]
  S1PR1 (104561191): sphingosine 1-phosphate receptor 1 [K04288]
  S1PR4 (104555371): LOW QUALITY PROTEIN: sphingosine 1-phosphate receptor 4 [K04293]
  RAG1 (104549127): V(D)J recombination-activating protein 1 [K10628; EC 2.3.2.27]
  RAG2 (104549107): V(D)J recombination-activating protein 2 [K10988]
  FBXO25 (104555506): F-box only protein 25 isoform X1 [K10305]
  FBXO32 (104558031): F-box only protein 32-like [K10305]

Name of this pathway: FoxO signaling pathway - Colius striatus (speckled mousebird)
KEGG pathway csti04068
Class: Environmental Information Processing > Signal transduction
